L-threonine biosynthesis in Skermanella stibiiresistens SB22

Class: Amino-acid biosynthesis. Proteins placed by automatic annotation (unreviewed entries).

Sub-pathway: L-threonine from L-aspartate
Step 1 of 5: aspartate kinase (EC 2.7.2.4). Genes: N825_30210 (W9HAT1)
  L-aspartate + ATP = 4-phospho-L-aspartate + ADP [RHEA:23776]
Step 2 of 5: aspartate-semialdehyde dehydrogenase (EC 1.2.1.11). Genes: asd (N825_15870, W9H285), asd (N825_31645, W9H903)
  L-aspartate 4-semialdehyde + phosphate + NADP(+) = 4-phospho-L-aspartate + NADPH + H(+) [RHEA:24284]
Step 4 of 5: homoserine kinase (EC 2.7.1.39). Genes: thrB (N825_02200, W9H9T7)
  L-homoserine + ATP = O-phospho-L-homoserine + ADP + H(+) [RHEA:13985]
Step 5 of 5: threonine synthase (EC 4.2.3.1). Genes: N825_02535 (W9HFT1)
  O-phospho-L-homoserine + H2O = L-threonine + phosphate [RHEA:10840]

Not placed at a step:
Other members. Genes: N825_11105 (W9GY52)
